Caprolactam degradation - Limnoglobus roseus
KEGG pathway lrs00930
Organism: Limnoglobus roseus (Prokaryotes > Bacteria > Planctomycetota > Limnoglobus)
The steps and any description are KEGG's general ones. This genome's genes are matched to them by orthology.
Class: Metabolism > Xenobiotics biodegradation and metabolism

Reactions:
  epsilon-Caprolactone => 6-Hydroxyhexanoic acid. epsilon-Caprolactone + H2O <=> 6-Hydroxyhexanoic acid (R03751, EC 3.1.1.17). Catalysed by gluconolactonase: PX52LOC_04333, PX52LOC_00345, PX52LOC_02614, PX52LOC_02724.
  5-Carboxy-2-pentenoyl-CoA => (3S)-3-Hydroxyadipyl-CoA. 5-Carboxy-2-pentenoyl-CoA + H2O <=> (3S)-3-Hydroxyadipyl-CoA (R06942, EC 4.2.1.17). Catalysed by 3-hydroxyacyl-CoA dehydrogenase / enoyl-CoA hydratase / 3-hydroxybutyryl-CoA epimerase: PX52LOC_02896.
  (3S)-3-Hydroxyadipyl-CoA => 3-Oxoadipyl-CoA. (3S)-3-Hydroxyadipyl-CoA + NAD+ <=> 3-Oxoadipyl-CoA + NADH + H+ (R06941, EC 1.1.1.35). Catalysed by 3-hydroxyacyl-CoA dehydrogenase / enoyl-CoA hydratase / 3-hydroxybutyryl-CoA epimerase: PX52LOC_02896.
